Thiamine biosynthesis in Actinopolyspora erythraea YIM 90600

Genome GCF_002263515.1 (Actinomycetota); 7 of 11 orthologous groups present.

- ThiC, 4-amino-2-methyl-5-hydroxymethylpyrimidine (HMP) synthase ThiC (COG0422; EC 4.1.99.17): CDG81_RS02325 (WP_052428398.1, 551 aa)
- ThiD, Hydroxymethylpyrimidine/phosphomethylpyrimidine kinase (COG0351; EC 2.7.1.49;EC 2.7.4.7): CDG81_RS02310 (WP_223208140.1, 289 aa), CDG81_RS05500 (WP_043577127.1, 273 aa)
- ThiS, Sulfur carrier protein ThiS (COG2104): CDG81_RS02280 (WP_043576111.1, 66 aa)
- ThiE, Thiamine monophosphate synthase (COG0352; EC 2.5.1.3): CDG81_RS02270 (WP_043576599.1, 224 aa)
- ThiG, Thiazole synthase ThiGH, ThiG subunit (COG2022; EC 2.8.1.10): CDG81_RS02285 (WP_052428400.1, 254 aa)
- ThiH, 2-iminoacetate synthase ThiH (COG1060; EC 4.1.99.19): CDG81_RS19075 (WP_043570697.1, 861 aa)
- ThiL, Thiamine monophosphate kinase (COG0611; EC 2.7.4.16): CDG81_RS07025 (WP_094904568.1, 330 aa)
Not found in this genome: ThiI (COG0301), ThiM (COG2145), ThiN (COG1564), ThiR (COG1992)
